Pathway: Biotin metabolism - Burkholderia lata
KEGG pathway bur00780
Organism: Burkholderia lata (Prokaryotes > Bacteria > Betaproteobacteria > Burkholderia)
The steps and any description are KEGG's general ones. This genome's genes are matched to them by orthology.
Class: Metabolism > Metabolism of cofactors and vitamins

Biotin biosynthesis, pimeloyl-ACP/CoA => biotin (module M00123, complete in this genome)
1) Pimeloyl-[acyl-carrier protein] => 8-Amino-7-oxononanoate. Pimeloyl-[acyl-carrier protein] + L-Alanine <=> 8-Amino-7-oxononanoate + Acyl-carrier protein + CO2 (R10124, EC 2.3.1.47). Catalysed by 8-amino-7-oxononanoate synthase: Bcep18194_A6276.
2) New starting compound: Pimeloyl-CoA => 8-Amino-7-oxononanoate. Pimeloyl-CoA + L-Alanine <=> 8-Amino-7-oxononanoate + CoA + CO2 (R03210, EC 2.3.1.47). Catalysed by 8-amino-7-oxononanoate synthase: Bcep18194_A6276.
3) 8-Amino-7-oxononanoate => 7,8-Diaminononanoate. S-Adenosyl-L-methionine + 8-Amino-7-oxononanoate <=> S-Adenosyl-4-methylthio-2-oxobutanoate + 7,8-Diaminononanoate (R03231, EC 2.6.1.62). Catalysed by adenosylmethionine---8-amino-7-oxononanoate aminotransferase: Bcep18194_A6275.
4) 7,8-Diaminononanoate => Dethiobiotin. ATP + 7,8-Diaminononanoate + CO2 <=> ADP + Orthophosphate + Dethiobiotin (R03182, EC 6.3.3.3). Catalysed by dethiobiotin synthetase: Bcep18194_A6277.
5) Dethiobiotin => Biotin. Dethiobiotin + Sulfur donor + 2 S-Adenosyl-L-methionine + 2 e- + 2 H+ <=> Biotin + 2 L-Methionine + 2 5'-Deoxyadenosine (R01078, EC 2.8.1.6). Catalysed by biotin synthase: Bcep18194_A6278.

Pimeloyl-ACP biosynthesis, BioC-BioH pathway, malonyl-ACP => pimeloyl-ACP (module M00572, partly present)
1) Malonyl-[acyl-carrier protein] => Malonyl-[acp] methyl ester. S-Adenosyl-L-methionine + Malonyl-[acyl-carrier protein] <=> S-Adenosyl-L-homocysteine + Malonyl-[acp] methyl ester (R09543, EC 2.1.1.197). Catalysed by malonyl-CoA O-methyltransferase: Bcep18194_A6178.
2) Malonyl-[acp] methyl ester => 3-Ketoglutaryl-[acp] methyl ester. Malonyl-[acp] methyl ester + Malonyl-[acyl-carrier protein] <=> 3-Ketoglutaryl-[acp] methyl ester + CO2 + Acyl-carrier protein (R10115, EC 2.3.1.179, 2.3.1.41). Catalysed by 3-oxoacyl-[acyl-carrier-protein] synthase I: Bcep18194_A6096; 3-oxoacyl-[acyl-carrier-protein] synthase II: Bcep18194_A4237, Bcep18194_B1918, Bcep18194_C6697.
3) 3-Ketoglutaryl-[acp] methyl ester => 3-Hydroxyglutaryl-[acp] methyl ester. 3-Ketoglutaryl-[acp] methyl ester + NADPH + H+ <=> 3-Hydroxyglutaryl-[acp] methyl ester + NADP+ (R10116, EC 1.1.1.100). Catalysed by 3-oxoacyl-[acyl-carrier protein] reductase: Bcep18194_C6694, Bcep18194_B3095, Bcep18194_C7331, Bcep18194_C7112, Bcep18194_B1443, Bcep18194_B2504, Bcep18194_A4562, Bcep18194_A5811, Bcep18194_A6088, Bcep18194_B0903, Bcep18194_A4235, Bcep18194_A5619, Bcep18194_A5746, Bcep18194_A5711.
4) 3-Hydroxyglutaryl-[acp] methyl ester => Enoylglutaryl-[acp] methyl ester. 3-Hydroxyglutaryl-[acp] methyl ester <=> Enoylglutaryl-[acp] methyl ester + H2O (R10117, EC 4.2.1.59). Catalysed by 3-hydroxyacyl-[acyl-carrier-protein] dehydratase: Bcep18194_A5318, Bcep18194_C6693.
5) Enoylglutaryl-[acp] methyl ester => Glutaryl-[acp] methyl ester. Enoylglutaryl-[acp] methyl ester + NADPH + H+ <=> Glutaryl-[acp] methyl ester + NADP+ (R10118, EC 1.3.1.10). Catalysed by enoyl-[acyl-carrier protein] reductase I: Bcep18194_B2636.
6) Glutaryl-[acp] methyl ester => 3-Ketopimeloyl-[acp] methyl ester. Glutaryl-[acp] methyl ester + Malonyl-[acyl-carrier protein] <=> 3-Ketopimeloyl-[acp] methyl ester + CO2 + Acyl-carrier protein (R10119, EC 2.3.1.179, 2.3.1.41). Catalysed by 3-oxoacyl-[acyl-carrier-protein] synthase I: Bcep18194_A6096; 3-oxoacyl-[acyl-carrier-protein] synthase II: Bcep18194_A4237, Bcep18194_B1918, Bcep18194_C6697.
7) 3-Ketopimeloyl-[acp] methyl ester => 3-Hydroxypimeloyl-[acp] methyl ester. 3-Ketopimeloyl-[acp] methyl ester + NADPH + H+ <=> 3-Hydroxypimeloyl-[acp] methyl ester + NADP+ (R10120, EC 1.1.1.100). Catalysed by 3-oxoacyl-[acyl-carrier protein] reductase: Bcep18194_C6694, Bcep18194_B3095, Bcep18194_C7331, Bcep18194_C7112, Bcep18194_B1443, Bcep18194_B2504, Bcep18194_A4562, Bcep18194_A5811, Bcep18194_A6088, Bcep18194_B0903, Bcep18194_A4235, Bcep18194_A5619, Bcep18194_A5746, Bcep18194_A5711.
8) 3-Hydroxypimeloyl-[acp] methyl ester => Enoylpimeloyl-[acp] methyl ester. 3-Hydroxypimeloyl-[acp] methyl ester <=> Enoylpimeloyl-[acp] methyl ester + H2O (R10121, EC 4.2.1.59). Catalysed by 3-hydroxyacyl-[acyl-carrier-protein] dehydratase: Bcep18194_A5318, Bcep18194_C6693.
9) Enoylpimeloyl-[acp] methyl ester => Pimeloyl-[acyl-carrier protein] methyl ester. Enoylpimeloyl-[acp] methyl ester + NADPH + H+ <=> Pimeloyl-[acyl-carrier protein] methyl ester + NADP+ (R10122, EC 1.3.1.10). Catalysed by enoyl-[acyl-carrier protein] reductase I: Bcep18194_B2636.
10) Pimeloyl-[acyl-carrier protein] methyl ester => Pimeloyl-[acyl-carrier protein]. Reaction R09725. No gene is listed for this step.

Further reactions
- 8-Amino-7-(carboxyamino)nonanoate => Dethiobiotin. 8-Amino-7-(carboxyamino)nonanoate + ATP <=> Dethiobiotin + ADP + Orthophosphate (R12934, EC 6.3.3.3). Catalysed by dethiobiotin synthetase: Bcep18194_A6277.
- Biotin => Biotinyl-5'-AMP. ATP + Biotin <=> Diphosphate + Biotinyl-5'-AMP (R01074, EC 6.3.4.15). Catalysed by BirA family transcriptional regulator, biotin operon repressor / biotin---[acetyl-CoA-carboxylase] ligase: Bcep18194_A6247.
- Biotinyl-5'-AMP => Holo-[carboxylase]. Biotinyl-5'-AMP + Apo-[carboxylase] <=> AMP + Holo-[carboxylase] (R05145, EC 6.3.4.15). Catalysed by BirA family transcriptional regulator, biotin operon repressor / biotin---[acetyl-CoA-carboxylase] ligase: Bcep18194_A6247.

Modules complete in this genome
- Biotin biosynthesis, pimeloyl-ACP/CoA => biotin (M00123)
